Organism: Arabidopsis thaliana
Source: MapMan bin assignment (PLAZA 5.0)

Genes assigned to this bin (1):
- NPQ1 (non-photochemical quenching 1)

MapMan bin: Secondary metabolism > terpenoids > carotenoid biosynthesis > xanthophylls > violaxanthin de-epoxidase (VDE)
Identifier: 9.1.6.2.2
Parent bin: Secondary metabolism > terpenoids > carotenoid biosynthesis > xanthophylls
